Organism: Terriglobus roseus. Proteins placed by automatic annotation (unreviewed entries).

Sub-pathway: GMP from XMP (L-Gln route)
Step 1 of 1: GMP synthase (glutamine-hydrolyzing) (EC 6.3.5.2). Genes: guaA (SAMN05444167_0398, A0A1G7FNA8)
  XMP + L-glutamine + ATP + H2O = GMP + L-glutamate + AMP + diphosphate + 2 H(+) [RHEA:11680]

Pathway: GMP biosynthesis (purine metabolism) in Terriglobus roseus.
